# MAPK signaling pathway - fly - Tupaia chinensis (Chinese tree shrew)
KEGG pathway tup04013
Organism: Tupaia chinensis (Chinese tree shrew) (Eukaryotes > Animals > Mammals > Scandentia)
Genes are placed on KEGG's reference pathway by orthology. The organism may not use every step.
Class: Environmental Information Processing > Signal transduction

[Interactions and regulation (reference wiring, genes placed by orthology)]
  EGFR activates SHC1.
  SHC1 activates SOS2/SOS1.
  SOS2/SOS1 activates KRAS.
  KRAS activates BRAF.
  BRAF binds YWHAB/YWHAZ/YWHAQ.
  BRAF phosphorylates MAP2K1.
  MAP2K1 phosphorylates MAPK3/MAPK1.
  MAPK3/MAPK1 inhibits CIC, TLE3 group (TLE3, TLE7, TLE1, TLE4, TLE2) and ETV7/ETV6 by phosphorylation.
  MAPK3/MAPK1 phosphorylates ETS1.
  ETS1 induces expression of PROX1.
  TLE3 group represses expression of NR2E1.
  CIC represses expression of NR2E1.
  ETV7/ETV6 represses expression of PROX1.
  RASA1 inhibits KRAS.
  ROS1 activates GRB2 and PTPN11/102498455 [PTPN11].
  GRB2 activates SOS2/SOS1.
  PTPN11/102498455 [PTPN11] activates GRB2.
  SPRY2 inhibits GRB2.
  SPRY2 activates RASA3.
  RASA3 inhibits KRAS.
  PPP2CA/PPP2CB/102487950 [PPP2C] dephosphorylates KSR2 and BRAF.
  KSR2 binds YWHAB/YWHAZ/YWHAQ.
  CNKSR2 activates BRAF.
  CNKSR2 binds SAMD12/SAMD10.
  IPO7 activates MAPK3/MAPK1.
  XPO1 inhibits ETV7/ETV6.
  SIAH1 binds TBL1XR1/TBL1X.
  SIAH1 activates UBE2D3 group (UBE2D3, UBE2D4, UBE2D2, UBE2D1, 102468207 [UBE2D], 102483855 [UBE2D]).
  FRK phosphorylates DOK2.
  SRC phosphorylates DOK2.
  TEC phosphorylates DOK2.
  RREB1 inhibits JUN.
  JUN induces expression of BMP4, PFN3/PFN2/PFN1 and DUSP10.
  DUSP10 inhibits MAPK8/MAPK10/MAPK9 by dephosphorylation.
  MAPK8/MAPK10/MAPK9 phosphorylates JUN.
  MAPK8/MAPK10/MAPK9 inhibits ETV7/ETV6 by phosphorylation.
  ETV7/ETV6 represses expression of BMP4, PFN3/PFN2/PFN1 and DUSP10.
  RAC1 activates TNIK and MAP3K9.
  TNIK phosphorylates MAP3K9 and MAP3K7.
  TNIK binds TRAF6.
  TRAF6 binds MAP3K7.
  MAP3K7 phosphorylates MAP2K7 and MAP2K4.
  MAP2K4 phosphorylates MAPK8/MAPK10/MAPK9.
  MAP2K7 phosphorylates MAPK8/MAPK10/MAPK9.
  MAP3K9 phosphorylates MAP2K7.
  PPM1B inhibits MAP3K9 and MAP3K7 by dephosphorylation.
  STRN3/STRN/STRN4 binds MAPK8/MAPK10/MAPK9, MAP2K7 and JUN.
  CYLD activates TRAF6.
  TAB2 binds TRAF6 and MAP3K7.
  MAP3K4 phosphorylates MAP2K3.
  MAP2K3 phosphorylates MAPK13 group (MAPK13, MAPK11, MAPK14, MAPK12).
  MAPK13 group phosphorylates ATF2 and MEF2A.
  MAPK13 group indirectly induces expression of TBX2.
  ATF2 induces expression of DUOX2/DUOX1.
  MEF2A induces expression of SOD2.
  MAP3K5 phosphorylates MAP2K3.
  MAP3K7 phosphorylates MAP2K3.
  MAP3K9 phosphorylates MAP2K3.
  BMP4 activates 102496847 [BMPR1B].
  102496847 [BMPR1B] acts indirectly on MAPK13 group.

[Genes]
  ETS1 (102483908): ETS proto-oncogene 1, transcription factor [K02678]
  SOS2 (102477222): SOS Ras/Rho guanine nucleotide exchange factor 2 [K03099]
  SOS1 (102494629): SOS Ras/Rac guanine nucleotide exchange factor 1 [K03099]
  TRAF6 (102482652): TNF receptor associated factor 6 [K03175; EC 2.3.2.27]
  ETV7 (102480815): ETS variant 7 [K03211]
  ETV6 (102494057): ETS variant 6 [K03211]
  RASA1 (102503100): RAS p21 protein activator 1 [K04352]
  EGFR (102485304): epidermal growth factor receptor [K04361; EC 2.7.10.1]
  GRB2 (102493080): growth factor receptor bound protein 2 [K04364]
  BRAF (102477389): B-Raf proto-oncogene, serine/threonine kinase [K04365; EC 2.7.11.1]
  MAP2K1 (102476496): mitogen-activated protein kinase kinase 1 [K04368; EC 2.7.12.2]
  MAPK3 (102483057): mitogen-activated protein kinase 3 [K04371; EC 2.7.11.24]
  MAPK1 (102496453): mitogen-activated protein kinase 1 [K04371; EC 2.7.11.24]
  PPP2CA (102479161): protein phosphatase 2 catalytic subunit alpha [K04382; EC 3.1.3.16]
  102487950: serine/threonine-protein phosphatase 2A catalytic subunit alpha isoform-like [K04382; EC 3.1.3.16]
  PPP2CB (102500173): protein phosphatase 2 catalytic subunit beta [K04382; EC 3.1.3.16]
  RAC1 (102479102): ras-related C3 botulinum toxin substrate 1 (rho family, small GTP binding protein Rac1) [K04392]
  TAB2 (102478674): TGF-beta-activated kinase 1 and MAP3K7-binding protein 2 [K04404]
  MAP3K9 (102470721): mitogen-activated protein kinase kinase kinase 9 [K04417; EC 2.7.11.25]
  MAP3K5 (102495244): mitogen-activated protein kinase kinase kinase 5 [K04426; EC 2.7.11.25]
  MAP3K7 (102477331): mitogen-activated protein kinase kinase kinase 7 [K04427; EC 2.7.11.25]
  MAP3K4 (102479582): mitogen-activated protein kinase kinase kinase 4 [K04428; EC 2.7.11.25]
  MAP2K4 (102493856): mitogen-activated protein kinase kinase 4 [K04430; EC 2.7.12.2]
  MAP2K7 (102500732): mitogen-activated protein kinase kinase 7 [K04431; EC 2.7.12.2]
  MAP2K3 (102499419): mitogen-activated protein kinase kinase 3 [K04432; EC 2.7.12.2]
  MAPK8 (102472233): mitogen-activated protein kinase 8 [K04440; EC 2.7.11.24]
  MAPK10 (102475730): mitogen-activated protein kinase 10 [K04440; EC 2.7.11.24]
  MAPK9 (102497095): mitogen-activated protein kinase 9 [K04440; EC 2.7.11.24]
  MAPK13 (102481241): mitogen-activated protein kinase 13 [K04441; EC 2.7.11.24]
  MAPK11 (102487603): mitogen-activated protein kinase 11 [K04441; EC 2.7.11.24]
  MAPK14 (102495693): mitogen-activated protein kinase 14 [K04441; EC 2.7.11.24]
  MAPK12 (102501733): mitogen-activated protein kinase 12 [K04441; EC 2.7.11.24]
  JUN (102496870): Jun proto-oncogene, AP-1 transcription factor subunit [K04448]
  ATF2 (102473406): activating transcription factor 2 [K04450]
  PPM1B (102470353): protein phosphatase, Mg2+/Mn2+ dependent 1B [K04461; EC 3.1.3.16]
  TLE3 (102486683): transducin like enhancer of split 3 [K04497]
  TLE7 (102493398): transducin-like enhancer protein 4 [K04497]
  TLE1 (102496927): transducin like enhancer of split 1 [K04497]
  TLE4 (102500789): transducin like enhancer of split 4 [K04497]
  TLE2 (102501163): transducin like enhancer of split 2 [K04497]
  SIAH1 (102487856): siah E3 ubiquitin protein ligase 1 [K04506; EC 2.3.2.27]
  TBL1XR1 (102478422): transducin beta like 1 X-linked receptor 1 [K04508]
  TBL1X (102488073): transducin beta like 1X-linked [K04508]
  SOD2 (102496112): superoxide dismutase 2 [K04564; EC 1.15.1.1]
  BMP4 (102497487): bone morphogenetic protein 4 [K04662]
  ROS1 (102469791): ROS proto-oncogene 1, receptor tyrosine kinase [K05088; EC 2.7.10.1]
  SRC (102491807): SRC proto-oncogene, non-receptor tyrosine kinase [K05704; EC 2.7.10.2]
  PFN3 (102473053): profilin 3 [K05759]
  PFN2 (102477876): profilin 2 [K05759]
  PFN1 (102503239): profilin 1 [K05759]
  SHC1 (102481002): SHC adaptor protein 1 [K06279]
  102468207: ubiquitin-conjugating enzyme E2 2 [K06689; EC 2.3.2.23]
  UBE2D3 (102468602): ubiquitin conjugating enzyme E2 D3 [K06689; EC 2.3.2.23]
  102483855: ubiquitin-conjugating enzyme E2 D3-like [K06689; EC 2.3.2.23]
  UBE2D4 (102486718): ubiquitin conjugating enzyme E2 D4 (putative) [K06689; EC 2.3.2.23]
  UBE2D2 (102489541): ubiquitin conjugating enzyme E2 D2 [K06689; EC 2.3.2.23]
  UBE2D1 (102497366): ubiquitin conjugating enzyme E2 D1 [K06689; EC 2.3.2.23]
  PTPN11 (102485136): protein tyrosine phosphatase, non-receptor type 11 [K07293; EC 3.1.3.48]
  102498455: tyrosine-protein phosphatase non-receptor type 11-like [K07293; EC 3.1.3.48]
  TEC (102473462): tec protein tyrosine kinase [K07364; EC 2.7.10.2]
  KRAS (102500069): KRAS proto-oncogene, GTPase [K07827]
  NR2E1 (102478924): nuclear receptor subfamily 2 group E member 1 [K08545]
  CYLD (102491060): CYLD lysine 63 deubiquitinase [K08601; EC 3.4.19.12]
  TNIK (102496143): TRAF2 and NCK interacting kinase [K08840; EC 2.7.11.1]
  FRK (102486580): fyn related Src family tyrosine kinase [K08892; EC 2.7.10.2]
  MEF2A (102473058): myocyte enhancer factor 2A [K09260]
  TBX2 (102482660): T-box 2 [K10176]
  RASA3 (102474171): RAS p21 protein activator 3 [K12380]
  DUOX2 (102471164): dual oxidase 2 [K13411; EC 1.6.3.1, 1.11.1.-]
  DUOX1 (102496442): dual oxidase 1 [K13411; EC 1.6.3.1, 1.11.1.-]
  102496847: bone morphogenetic protein receptor type-1B [K13578; EC 2.7.11.30]
  XPO1 (102473967): exportin 1 [K14290]
  YWHAB (102483469): tyrosine 3-monooxygenase/tryptophan 5-monooxygenase activation protein beta [K16197]
  YWHAZ (102488182): tyrosine 3-monooxygenase/tryptophan 5-monooxygenase activation protein zeta [K16197]
  YWHAQ (102497318): tyrosine 3-monooxygenase/tryptophan 5-monooxygenase activation protein theta [K16197]
  SPRY2 (102485780): protein sprouty homolog 2 [K17383]
  CNKSR2 (102481372): connector enhancer of kinase suppressor of Ras 2 [K17536]
  STRN3 (102471273): striatin 1/3/4 [K17608]
  STRN (102490890): striatin 1/3/4 [K17608]
  STRN4 (102496179): striatin 1/3/4 [K17608]
  KSR2 (102479852): kinase suppressor of ras 2 [K18529; EC 2.7.11.1]
  RREB1 (102495770): ras responsive element binding protein 1 [K20210]
  PROX1 (102482855): prospero homeobox 1 [K20211]
  DUSP10 (102492309): dual specificity phosphatase 10 [K20216; EC 3.1.3.16, 3.1.3.48]
  IPO7 (102499289): importin-7 [K20223]
  CIC (102490097): capicua transcriptional repressor [K20225]
  DOK2 (102497165): docking protein 2 [K20234]
  SAMD12 (102494108): sterile alpha motif domain-containing protein 10/12 [K28209]
  SAMD10 (102494631): sterile alpha motif domain-containing protein 10/12 [K28209]
